Phenylalanine biosynthesis I

Organism: Lactuca sativa
Source: Plant Reactome R-LSA-1119389; GO: obsolete L-phenylalanine biosynthetic process from chorismate via phenylpyruvate (GO:0033585)

Inferred computationally, by protein orthology, from the curated rice pathway; names of forms and residue numbers follow that pathway's proteins.

Parent pathway: Amino acid biosynthesis

Steps in order:

1. chorismate mutase
Equation: CRSM [plastid stroma] => prephenate [cytosol]
Catalysed by: Homologues of chorismate mutase (LOC_OS01G55870.1) [cytosol], chorismate mutase activity (EC 5.4.99.5)
Where:
  CRSM = chorismic acid
  prephenate = prephenic acid
  Homologues of chorismate mutase (LOC_OS01G55870.1) = any of gene-LSAT_2X88180, gene-LSAT_4X170081
Followed by: step 2

2. prephenate dehydratase
Equation: prephenate => phenylpyruvate + H2O + CO2
Location: cytosol
Catalysed by: Homologues of P-protein (LOC_OS07G49390.1), prephenate dehydratase activity (EC 4.2.1.51)
Where:
  phenylpyruvate = keto-phenylpyruvic acid
  Homologues of P-protein (LOC_OS07G49390.1) = any of gene-LSAT_2X25321, gene-LSAT_9X67680
Followed by: step 3

3. aromatic amino acid transferase
Equation: phenylpyruvate + L-Glu => L-Phe + 2OG
Location: cytosol
Catalysed by: Homologues of aminotransferase / tyrosine transaminase, aromatic-amino-acid:2-oxoglutarate transaminase activity (EC 2.6.1.57)
Where:
  L-Glu = L-glutamate(1-)
  L-Phe = L-phenylalanine zwitterion
  2OG = 2-oxoglutarate(2-)
  Homologues of aminotransferase / tyrosine transaminase = any of gene-LSAT_8X134021, gene-LSAT_9X98681, gene-LSAT_8X133901, gene-LSAT_3X38780, gene-LSAT_5X127621, gene-LSAT_8X134041, gene-LSAT_8X133941, gene-LSAT_8X133781, gene-LSAT_8X134061
Leads on, in another pathway, to: Conversion of cytosolic phenylpyruvate into phenylacetaldehyde (in Phenylalanine degradation III); Phenylalanine ammonia-lyase (in Phenylpropanoid biosynthesis, initial reactions)

Members (13): gene-LSAT_2X25321, gene-LSAT_2X88180, gene-LSAT_3X38780, gene-LSAT_4X170081, gene-LSAT_5X127621, gene-LSAT_8X133781, gene-LSAT_8X133901, gene-LSAT_8X133941, gene-LSAT_8X134021, gene-LSAT_8X134041, gene-LSAT_8X134061, gene-LSAT_9X67680, gene-LSAT_9X98681